ZW10
Organism: Homo sapiens
Evidence: text mining, prediction, high-throughput screens or automatic expansion of pathway diagrams; not curated as such by hand
Identifier: O43264
Protein name: Centromere/kinetochore protein zw10 homolog

Text-mined or predicted regulation:
- Transcription factors without a cited paper, each regulates transcription of ZW10: CTCF, STAT1 [ARACNe-GTEx, PAZAR, DoRothEA confidence D]; E2F4, EGR1, ETS1 [PAZAR, DoRothEA confidence D]